# Photosynthesis > photophosphorylation > photosystem I > assembly and maintenance > assembly factor (PSA3)

Organism: Durio zibethinus
Source: MapMan bin assignment (PLAZA 5.0)

Genes assigned to this bin (1):
- Duzib147G0204

Identifier: 1.1.4.3.8
Parent bin: Photosynthesis > photophosphorylation > photosystem I > assembly and maintenance
